One subsystem of AGORA2 Hafnia alvei HUMV 5920, a genome-scale metabolic model of Hafnia alvei HUMV 5920, version 2.01: 4 reactions and 3 genes.
Reactions are grouped by the subsystem they have in other AGORA2 strains.

reaction | equation | compartment | EC | gene rule | PMID
Dimethylallyltranstransferase | Dimethylallyl diphosphate + Isopentenyl diphosphate -> Geranyl diphosphate + Diphosphate | cytoplasm | 2.5.1.1 | unknown gene and Hafnia_alvei_HUMV_5920__.RAST.CDS.881 and unknown gene and Hafnia_alvei_HUMV_5920__.RAST.CDS.2449 | -
Geranyltranstransferase | Geranyl diphosphate + Isopentenyl diphosphate -> Farnesyl diphosphate + Diphosphate | cytoplasm | 2.5.1.10 | Hafnia_alvei_HUMV_5920__.RAST.CDS.2449 and Hafnia_alvei_HUMV_5920__.RAST.CDS.881 and unknown genes | -
Farnesyltranstransferase | Farnesyl diphosphate + Isopentenyl diphosphate -> 2-trans,6-trans,10-trans-geranylgeranyl diphosphate(3-) + Diphosphate | cytoplasm | 2.5.1.29 | Hafnia_alvei_HUMV_5920__.RAST.CDS.881 | -
Farnesyltranstransferase (Trans, Trans, Cis-Geranylgeranyl Diphosphate-Generating) | Farnesyl diphosphate + Isopentenyl diphosphate -> Diphosphate + trans,trans,cis-Geranylgeranyl diphosphate | cytoplasm | 2.5.1.- | Hafnia_alvei_HUMV_5920__.RAST.CDS.2279 | -

Genes: Hafnia_alvei_HUMV_5920__.RAST.CDS.881, Hafnia_alvei_HUMV_5920__.RAST.CDS.2449, Hafnia_alvei_HUMV_5920__.RAST.CDS.2279

Subsystem: Cholesterol metabolism